Glyoxylate cycle in Tenacibaculum soleae

Class: Carbohydrate metabolism. Proteins placed by automatic annotation (unreviewed entries).

Sub-pathway: (S)-malate from isocitrate
Step 2 of 2: malate synthase (EC 2.3.3.9). Genes: BA195_07620 (A0A1B9XYY2)
  glyoxylate + acetyl-CoA + H2O = (S)-malate + CoA + H(+) [RHEA:18181]
